# External stimuli response > pathogen > defense mechanisms

Organism: Physcomitrium patens
Source: MapMan bin assignment (MapMan store resource 542)

External stimuli response > pathogen > defense mechanisms > systemic acquired resistance (SAR) (13):
- pp3c17_15050v3.1
- pp3c2_19520v3.1
- pp3c1_21760v3.1
- pp3c15_11920v3.1
- pp3c2_16080v3.1
- pp3c10_2870v3.1
- pp3c9_3640v3.1
- pp3c14_19810v3.1
- pp3c14_4880v3.1
- pp3c1_28930v3.1
- pp3s46_180v3.1
- pp3c2_10180v3.1
- pp3c1_3280v3.1

Identifier: 26.9.3
Parent bin: External stimuli response > pathogen
Child terms with annotated genes: External stimuli response > pathogen > defense mechanisms > systemic acquired resistance (SAR) (13)
